L-valine biosynthesis in Cupriavidus agavae

Class: Amino-acid biosynthesis. Proteins placed by automatic annotation (unreviewed entries).

Sub-pathway: L-valine from pyruvate
Step 1 of 4: acetolactate synthase (EC 2.2.1.6). Genes: EV147_1142 (A0A4Q7S765), EV147_1740 (A0A4Q7SAB9), EV147_1739 (A0A4V2FI65)
  2 pyruvate + H(+) = (2S)-2-acetolactate + CO2 [RHEA:25249]
Step 2 of 4: ketol-acid reductoisomerase (NADP(+)) (EC 1.1.1.86); ketol-acid reductoisomerase [NAD(P)(+)] (EC 1.1.1.383). Genes: ilvC (EV147_1738, A0A4Q7SAB0)
  (2R)-2,3-dihydroxy-3-methylbutanoate + NADP(+) = (2S)-2-acetolactate + NADPH + H(+) [RHEA:22068]
  (2R,3R)-2,3-dihydroxy-3-methylpentanoate + NADP(+) = (S)-2-ethyl-2-hydroxy-3-oxobutanoate + NADPH + H(+) [RHEA:13493]
Step 3 of 4: dihydroxy-acid dehydratase (EC 4.2.1.9). Genes: ilvD (EV147_3542, A0A4Q7RVM8), ilvD (EV147_0265, A0A4Q7S6E0)
  (2R,3R)-2,3-dihydroxy-3-methylpentanoate = (S)-3-methyl-2-oxopentanoate + H2O [RHEA:27694]
  (2R)-2,3-dihydroxy-3-methylbutanoate = 3-methyl-2-oxobutanoate + H2O [RHEA:24809]
Step 4 of 4: branched-chain-amino-acid transaminase (EC 2.6.1.42). Genes: ilvE (EV147_2095, A0A4Q7SBK5)
  L-isoleucine + 2-oxoglutarate = (S)-3-methyl-2-oxopentanoate + L-glutamate [RHEA:24801]
  L-valine + 2-oxoglutarate = 3-methyl-2-oxobutanoate + L-glutamate [RHEA:24813]
  L-leucine + 2-oxoglutarate = 4-methyl-2-oxopentanoate + L-glutamate [RHEA:18321]
